Organism: Thiomonas intermedia ATCC 15466, genome GCF_002028405.1 (Betaproteobacteria); 8 of 16 orthologous groups of one pathway present.

- RpoA, DNA-directed RNA polymerase, alpha subunit/40 kD subunit (COG0202): BVH73_RS10400 (WP_079418425.1, 328 aa)
- RpoB, DNA-directed RNA polymerase, beta subunit/140 kD subunit (COG0085): BVH73_RS07730 (WP_079417554.1, 1367 aa)
- RpoC, DNA-directed RNA polymerase, beta' subunit/160 kD subunit (COG0086): BVH73_RS07725 (WP_079417552.1, 1406 aa)
- RpoD, DNA-directed RNA polymerase, sigma subunit (sigma70/sigma32) (COG0568): BVH73_RS03275 (WP_079416054.1, 352 aa), BVH73_RS04185 (WP_079416362.1, 302 aa), BVH73_RS13955 (WP_079419640.1, 781 aa)
- RpoE, DNA-directed RNA polymerase specialized sigma subunit, sigma24 family (COG1595): BVH73_RS01215 (WP_218919040.1, 204 aa), BVH73_RS03335 (WP_079416068.1, 187 aa), BVH73_RS04510 (WP_079416469.1, 191 aa), BVH73_RS06660 (WP_079417237.1, 179 aa), BVH73_RS10270 (WP_079418386.1, 186 aa), BVH73_RS11375 (WP_079418757.1, 201 aa), BVH73_RS13515 (WP_079419473.1, 197 aa)
- RpoN, DNA-directed RNA polymerase specialized sigma subunit, sigma54 homolog (COG1508): BVH73_RS06250 (WP_079417084.1, 505 aa)
- RpoZ, DNA-directed RNA polymerase, subunit K/omega (COG1758): BVH73_RS02560 (WP_079415816.1, 67 aa)
- FliA, DNA-directed RNA polymerase specialized sigma subunit (COG1191): BVH73_RS00700 (WP_079415206.1, 250 aa)
Not found in this genome: RpoE (COG3343), RpoEps (COG5503), RpoF (COG1460), RPB5 (COG2012), RPB7 (COG1095), RPB9 (COG1594), RPB11 (COG1761), RPC10 (COG1996)

Pathway or system: RNA polymerase.
